Nucleotide salvage pathway in Alistipes onderdonkii ERR2230093
Subsystem of AGORA2 Alistipes onderdonkii ERR2230093, a genome-scale metabolic model of Alistipes onderdonkii ERR2230093, version 2.01. It holds 3 reactions and 2 genes.

1. Guanine Phosphoribosyltransferase, EC 2.4.2.22, 2.4.2.7, 2.4.2.8
   Guanine + 5-Phospho-alpha-D-ribose 1-diphosphate => GMP + Diphosphate  (cytosol)
   Genes: ERR2230093.contigs.RAST.CDS.1005
   Rhea 25427; KEGG R01229; MetaNetX MNXR100409

2. Hypoxanthine Phosphoribosyltransferase (Hypoxanthine), EC 2.4.2.8
   Hypoxanthine + 5-Phospho-alpha-D-ribose 1-diphosphate => IMP + Diphosphate  (cytosol)
   Genes: ERR2230093.contigs.RAST.CDS.1005
   Rhea 17976; KEGG R01132; MetaNetX MNXR100752

3. uracil phosphoribosyltransferase, EC 2.4.2.9
   5-Phospho-alpha-D-ribose 1-diphosphate + uracil => Diphosphate + UMP  (cytosol)
   Genes: ERR2230093.contigs.RAST.CDS.484 and unknown gene
   KEGG R00966; MetaNetX MNXR105142